Gut microbiome atlas model msp_1116: Phosphonate and phosphinate metabolism
Organism: unclassified Sutterella (metagenomic species pangenome msp_1116)
5 reactions.
The model file names no subsystems; reactions are grouped by the subsystem or pathway that their identifiers have in BiGG, VMH, KEGG or MetaCyc, so a group may be only a fragment of its pathway.

1. Phosphoenolpyruvate 2,3-phosphonomutase, EC 5.4.2.9
   Phosphoenolpyruvate => H+ + 3-Phosphonopyruvate  (cytosol)

2. 3-phosphonopyruvate carboxy-lyase, EC 4.1.1.82
   H+ + 3-Phosphonopyruvate => CO2 + Phosphonoacetaldehyde  (cytosol)

3. (2-Aminoethyl)phosphonate:pyruvate aminotransferase, EC 2.6.1.37
   Pyruvate + Ciliatine <=> L-Alanine + Phosphonoacetaldehyde  (cytosol)

4. CTP:choline-phosphate cytidylyltransferase, EC 2.7.7.15
   CTP + H+ + 2-Trimethylaminoethylphosphonate <=> PPi + CMP-2-trimethylaminoethylphosphonate  (cytosol)

5. CTP:ethanolamine-phosphate cytidylyltransferase, EC 2.7.7.14
   CTP + H+ + Ciliatine <=> PPi + CMPciliatine  (cytosol)